L-phenylalanine biosynthesis in Thiorhodovibrio frisius

Class: Amino-acid biosynthesis. Proteins placed by automatic annotation (unreviewed entries).

Sub-pathway: phenylpyruvate from prephenate
Step 1 of 1: prephenate dehydratase (EC 4.2.1.51); chorismate mutase (EC 5.4.99.5). Genes: Thi970DRAFT_04863 (H8Z8E1)
  prephenate + H(+) = 3-phenylpyruvate + CO2 + H2O [RHEA:21648]
  chorismate = prephenate [RHEA:13897]
